Cysteine Metabolism in bacterium MS4
Subsystem of EMBL GEMs bacterium MS4, a genome-scale metabolic model of bacterium MS4. It holds 11 reactions and 14 genes.
The model file names no subsystems; reactions are grouped by the subsystem or pathway that their identifiers have in BiGG, VMH, KEGG or MetaCyc, so a group may be only a fragment of its pathway.

1. Alanyl aminopeptidase (cys-gly), EC 3.4.13.18
   Cys-Gly + H2O → L-Cysteine + Glycine  (cytosol)
   Genes: WP_038324722.1 or WP_038326469.1

2. Cysteine Desulfhydrase, EC 4.4.1.8
   L-Cysteine + H2O → Hydrogen sulfide + Ammonium + Pyruvate  (cytosol)
   Genes: WP_038322665.1 or WP_038322965.1

3. Cysteine synthase, EC 2.5.1.65
   O-Acetyl-L-serine + Hydrogen sulfide → Acetate + L-Cysteine + H+  (cytosol)
   Genes: WP_038322966.1 or WP_038323360.1

4. Cysteine desulfurase
   L-Cysteine → L-Alanine + Sulfur  (cytosol)
   Genes: WP_038324722.1

5. Sulfate adenyltransferase, EC 2.7.7.4
   ATP + GTP + H2O + Sulfate → Adenosine 5'-phosphosulfate + GDP + Phosphate + Diphosphate  (cytosol)
   Genes: WP_038323936.1 or (WP_038322470.1 and WP_081928160.1)

6. Adenylyl-sulfate kinase, EC 2.7.1.25
   Adenosine 5'-phosphosulfate + ATP → ADP + H+ + 3'-Phosphoadenylyl sulfate  (cytosol)
   Genes: WP_038323872.1

7. Phosphoadenylyl-sulfate reductase (thioredoxin), EC 1.8.4.8
   3'-Phosphoadenylyl sulfate + Reduced thioredoxin → 2 H+ + Adenosine 3',5'-bisphosphate + Sulfite + Oxidized thioredoxin  (cytosol)
   Genes: WP_081928133.1 or WP_081928135.1

8. 3',5'-bisphosphate nucleotidase, EC 3.1.3.7
   H2O + Adenosine 3',5'-bisphosphate → AMP + Phosphate  (cytosol)

9. Sulfite reductase  NADPH2, EC 1.8.1.2
   5 H+ + 3 NADPH + Sulfite → 3 H2O + Hydrogen sulfide + 3 NADP+  (cytosol)

10. Serine O-acetyltransferase, EC 2.3.1.30
   Acetyl-CoA + L-Serine ⇌ O-Acetyl-L-serine + CoA  (cytosol)
   Genes: WP_038325983.1

11. O-acetyl-L-serine sulfhydrylase, EC 2.5.1.47
   O-Acetyl-L-serine + Thiosulfate → Acetate + S-Sulfo-L-cysteine  (cytosol)
   Genes: WP_038323810.1